Purine metabolism in Sporosarcina koreensis S K12
Subsystem of EMBL GEMs Sporosarcina koreensis S K12, a genome-scale metabolic model of Sporosarcina koreensis S K12. It holds 3 reactions and 3 genes.
The model file names no subsystems; reactions are grouped by the subsystem or pathway that their identifiers have in BiGG, VMH, KEGG or MetaCyc, so a group may be only a fragment of its pathway.

1. Deoxyadenosine kinase, EC 2.7.1.76
   ATP + Deoxyadenosine => ADP + DAMP + H+  (cytosol)
   Genes: WP_040285192.1

2. Deoxyguanosine kinase, EC 2.7.1.113, 2.7.1.145, 2.7.1.74
   ATP + Deoxyguanosine => ADP + DGMP + H+  (cytosol)
   Genes: WP_040285191.1

3. Nucleoside diphosphate kinase  ATPIDP, EC 2.7.4.6
   ATP + IDP => ADP + ITP  (cytosol)
   Genes: WP_040286730.1